Tricarboxylic acid cycle in Rhodobacter ferrooxidans

Class: Carbohydrate metabolism. Proteins placed by automatic annotation (unreviewed entries).

Sub-pathway: isocitrate from oxaloacetate
Step 1 of 2: citrate synthase (unknown stereospecificity) (EC 2.3.3.16); citrate (Si)-synthase (EC 2.3.3.1). Genes: Rsw2DRAFT_2301 (C8S2M3)
  oxaloacetate + acetyl-CoA + H2O = citrate + CoA + H(+) [RHEA:16845]
Step 2 of 2: aconitate hydratase (EC 4.2.1.3); 2-methylisocitrate dehydratase (EC 4.2.1.99). Genes: Rsw2DRAFT_2987 (C8S4K9)
  citrate = D-threo-isocitrate [RHEA:10336]
  (2S,3R)-3-hydroxybutane-1,2,3-tricarboxylate = 2-methyl-cis-aconitate + H2O [RHEA:17941]

Sub-pathway: succinate from succinyl-CoA (ligase route)
Step 1 of 1: succinate--CoA ligase (ADP-forming) (EC 6.2.1.5); succinate--CoA ligase (GDP-forming) (EC 6.2.1.4). Genes: sucD (Rsw2DRAFT_2544, C8S3B6)
  succinate + ATP + CoA = succinyl-CoA + ADP + phosphate [RHEA:17661]
  GTP + succinate + CoA = succinyl-CoA + GDP + phosphate [RHEA:22120]
Step 1 of 1: succinate--CoA ligase (ADP-forming) (EC 6.2.1.5); succinate--CoA ligase (GDP-forming) (EC 6.2.1.4); malate--CoA ligase (EC 6.2.1.9). Genes: sucC (Rsw2DRAFT_2546, C8S3B8)
  succinate + ATP + CoA = succinyl-CoA + ADP + phosphate [RHEA:17661]
  GTP + succinate + CoA = succinyl-CoA + GDP + phosphate [RHEA:22120]
  (S)-malate + ATP + CoA = (S)-malyl-CoA + ADP + phosphate [RHEA:26193]

Sub-pathway: fumarate from succinate (eukaryal route)
Step 1 of 1: succinate dehydrogenase (EC 1.3.5.1). Genes: Rsw2DRAFT_2556 (C8S3C8), Rsw2DRAFT_2559 (C8S3D1)
  a quinone + succinate = fumarate + a quinol [RHEA:40523]

Sub-pathway: (S)-malate from fumarate
Step 1 of 1: fumarate hydratase (EC 4.2.1.2). Genes: fumC (Rsw2DRAFT_3071, C8S4U3)
  (S)-malate = fumarate + H2O [RHEA:12460]
